Glycine, serine and threonine metabolism - Moritella sp. 36
KEGG pathway moq00260
Organism: Moritella sp. 36 (Prokaryotes > Bacteria > other Gammaproteobacteria > Moritella)
Projected from a reference pathway through KEGG orthologs, so not all of it need apply to this organism.
Only part of this genome's gene assignments is listed here.
Class: Metabolism > Amino acid metabolism

[Threonine biosynthesis, aspartate => homoserine => threonine (module M00018, complete in this genome)]
1. L-Aspartate => 4-Phospho-L-aspartate. ATP + L-Aspartate <=> ADP + 4-Phospho-L-aspartate (R00480, EC 2.7.2.4). Catalysed by bifunctional aspartokinase / homoserine dehydrogenase 1: thrA (HWV03_18220).
2. 4-Phospho-L-aspartate => L-Aspartate 4-semialdehyde. L-Aspartate 4-semialdehyde + Orthophosphate + NADP+ <=> 4-Phospho-L-aspartate + NADPH + H+ (R02291, EC 1.2.1.11). Catalysed by aspartate-semialdehyde dehydrogenase: HWV03_06815.
3. L-Aspartate 4-semialdehyde <=> L-Homoserine. L-Homoserine + NAD+ <=> L-Aspartate 4-semialdehyde + NADH + H+ (R01773, EC 1.1.1.3). Catalysed by bifunctional aspartokinase / homoserine dehydrogenase 1: thrA. Alternatively: L-Homoserine + NADP+ <=> L-Aspartate 4-semialdehyde + NADPH + H+ (R01775, EC 1.1.1.3). Catalysed by bifunctional aspartokinase / homoserine dehydrogenase 1: thrA.
4. L-Homoserine => O-Phospho-L-homoserine. ATP + L-Homoserine <=> ADP + O-Phospho-L-homoserine (R01771, EC 2.7.1.39). Catalysed by homoserine kinase: thrB (HWV03_18215).
5. O-Phospho-L-homoserine => L-Threonine. O-Phospho-L-homoserine + H2O <=> L-Threonine + Orthophosphate (R01466, EC 4.2.3.1). Catalysed by threonine synthase: thrC (HWV03_18210).

[Serine biosynthesis, glycerate-3P => serine (module M00020, complete in this genome)]
1. 3-Phospho-D-glycerate <=> 3-Phosphonooxypyruvate. 3-Phospho-D-glycerate + NAD+ <=> 3-Phosphonooxypyruvate + NADH + H+ (R01513, EC 1.1.1.95). Catalysed by D-3-phosphoglycerate dehydrogenase / 2-oxoglutarate reductase: serA (HWV03_18140).
2. 3-Phosphonooxypyruvate <=> O-Phospho-L-serine. O-Phospho-L-serine + 2-Oxoglutarate <=> 3-Phosphonooxypyruvate + L-Glutamate (R04173, EC 2.6.1.52). Catalysed by phosphoserine aminotransferase: HWV03_00495, serC (HWV03_09255).
3. O-Phospho-L-serine => L-Serine. O-Phospho-L-serine + H2O <=> L-Serine + Orthophosphate (R00582, EC 3.1.3.3). Catalysed by phosphoserine phosphatase: serB (HWV03_03085).

[Betaine biosynthesis, choline => betaine (module M00555, complete in this genome)]
1. Choline => Betaine aldehyde. Choline + Acceptor <=> Betaine aldehyde + Reduced acceptor (R01025, EC 1.1.99.1). Catalysed by choline dehydrogenase: betA (HWV03_06985).
2. Betaine aldehyde => Betaine. Betaine aldehyde + NAD+ + H2O <=> Betaine + NADH + 2 H+ (R02565, EC 1.2.1.8). Catalysed by betaine-aldehyde dehydrogenase: betB (HWV03_06980). Alternatively: Betaine aldehyde + NADP+ + H2O <=> Betaine + NADPH + 2 H+ (R02566, EC 1.2.1.8). Catalysed by betaine-aldehyde dehydrogenase: betB.

[Glycine cleavage system (module M00621, complete in this genome)]
1. Glycine + Lipoylprotein <=> [Protein]-S8-aminomethyldihydrolipoyllysine + CO2 (R03425, EC 1.4.4.2). Catalysed by glycine cleavage system P protein (glycine dehydrogenase): gcvP (HWV03_18075).
2. [Protein]-S8-aminomethyldihydrolipoyllysine + Tetrahydrofolate <=> Dihydrolipoylprotein + 5,10-Methylenetetrahydrofolate + Ammonia (R04125, EC 2.1.2.10). Catalysed by glycine cleavage system T protein (aminomethyltransferase): gcvT (HWV03_18085).
3. Dihydrolipoylprotein => Lipoylprotein. Dihydrolipoylprotein + NAD+ <=> Lipoylprotein + NADH + H+ (R03815, EC 1.8.1.4). Catalysed by dihydrolipoyl dehydrogenase: lpdA (HWV03_01380), HWV03_16135.
4. From the substrate of step 2: Glycine + Tetrahydrofolate => Ammonia + 5,10-Methylenetetrahydrofolate. Glycine + Tetrahydrofolate + NAD+ <=> 5,10-Methylenetetrahydrofolate + Ammonia + CO2 + NADH + H+ (R01221, EC 1.4.1.27). Catalysed by glycine cleavage system P protein (glycine dehydrogenase): gcvP; dihydrolipoyl dehydrogenase: lpdA, HWV03_16135; glycine cleavage system T protein (aminomethyltransferase): gcvT; glycine cleavage system H protein: gcvH (HWV03_18080).

[Further reactions]
L-Aspartate 4-semialdehyde => L-2,4-Diaminobutanoate. L-Glutamate + L-Aspartate 4-semialdehyde <=> 2-Oxoglutarate + L-2,4-Diaminobutanoate (R06977, EC 2.6.1.76). Catalysed by diaminobutyrate-2-oxoglutarate transaminase: HWV03_09925.
Glycine <=> L-Serine. 5,10-Methylenetetrahydrofolate + Glycine + H2O <=> Tetrahydrofolate + L-Serine (R00945, EC 2.1.2.1). Catalysed by glycine hydroxymethyltransferase: HWV03_03355.
L-Serine => Pyruvate. L-Serine <=> Pyruvate + Ammonia (R00220, EC 4.3.1.19). Catalysed by threonine dehydratase: ilvA (HWV03_00245).
L-Threonine <=> Glycine. L-Threonine <=> Glycine + Acetaldehyde (R00751, EC 4.1.2.48). Catalysed by threonine aldolase: ltaE (HWV03_18290).
Glycine <=> L-2-Amino-3-oxobutanoic acid. Acetyl-CoA + Glycine <=> CoA + L-2-Amino-3-oxobutanoic acid (R00371, EC 2.3.1.29). Catalysed by glycine C-acetyltransferase: HWV03_18270.
Glycine <=> Glyoxylate. Glycine + 2-Oxoglutarate <=> Glyoxylate + L-Glutamate (R00372, EC 2.6.1.44). Catalysed by alanine-glyoxylate transaminase / serine-glyoxylate transaminase / serine-pyruvate transaminase: HWV03_00895.
Glycine <=> L-Allothreonine. L-Allothreonine <=> Glycine + Acetaldehyde (R06171, EC 4.1.2.48). Catalysed by threonine aldolase: ltaE.
L-Threonine => 2-Oxobutanoate. L-Threonine <=> 2-Oxobutanoate + Ammonia (R00996, EC 4.3.1.19). Catalysed by threonine dehydratase: ilvA.
L-Threonine => L-2-Amino-3-oxobutanoic acid. L-Threonine + NAD+ <=> L-2-Amino-3-oxobutanoic acid + NADH + H+ (R01465, EC 1.1.1.103). Catalysed by threonine 3-dehydrogenase: tdh (HWV03_18265).
L-Serine <=> Hydroxypyruvate. L-Serine + Pyruvate <=> Hydroxypyruvate + L-Alanine (R00585, EC 2.6.1.51). Catalysed by alanine-glyoxylate transaminase / serine-glyoxylate transaminase / serine-pyruvate transaminase: HWV03_00895.
L-Serine <=> Glycine. L-Serine + Glyoxylate <=> Hydroxypyruvate + Glycine (R00588, EC 2.6.1.45). Catalysed by alanine-glyoxylate transaminase / serine-glyoxylate transaminase / serine-pyruvate transaminase: HWV03_00895.
D-Serine <=> Pyruvate. D-Serine <=> Pyruvate + Ammonia (R00221, EC 4.3.1.18). Catalysed by D-serine dehydratase: dsdA (HWV03_03930).
L-Serine => Phosphatidylserine. CDP-diacylglycerol + L-Serine <=> CMP + Phosphatidylserine (R01800, EC 2.7.8.8). Catalysed by CDP-diacylglycerol---serine O-phosphatidyltransferase: pssA (HWV03_04945).
L-Serine => L-Tryptophan. L-Serine + Indoleglycerol phosphate <=> L-Tryptophan + D-Glyceraldehyde 3-phosphate + H2O (R02722, EC 4.2.1.20). Catalysed by tryptophan synthase alpha chain: trpA (HWV03_16855); tryptophan synthase beta chain: trpB (HWV03_16850).
2-Phospho-D-glycerate <=> 3-Phospho-D-glycerate (R01518, EC 5.4.2.12). Catalysed by 2,3-bisphosphoglycerate-independent phosphoglycerate mutase: gpmM (HWV03_00845).

[Modules complete in this genome]
Serine biosynthesis, glycerate-3P => serine (M00020)
Threonine biosynthesis, aspartate => homoserine => threonine (M00018)
Betaine biosynthesis, choline => betaine (M00555)
Glycine cleavage system (M00621)
